# One carbon pool by folate - Streptomyces decoyicus
KEGG pathway sdw00670
Organism: Streptomyces decoyicus (Prokaryotes > Bacteria > Actinomycetota > Streptomyces)
The steps and any description are KEGG's general ones. This genome's genes are matched to them by orthology.
Class: Metabolism > Metabolism of cofactors and vitamins

## C1-unit interconversion, prokaryotes (module M00140, partly present)
(1) Tetrahydrofolate <=> 5,10-Methylenetetrahydrofolate. 5,10-Methylenetetrahydrofolate + Glycine + H2O <=> Tetrahydrofolate + L-Serine (R00945, EC 2.1.2.1). Catalysed by glycine hydroxymethyltransferase: K7C20_23030, K7C20_25300, K7C20_25830.
(2) 5,10-Methylenetetrahydrofolate <=> 5,10-Methenyltetrahydrofolate. 5,10-Methylenetetrahydrofolate + NADP+ <=> 5,10-Methenyltetrahydrofolate + NADPH (R01220, EC 1.5.1.5). Catalysed by methylenetetrahydrofolate dehydrogenase (NADP+) / methenyltetrahydrofolate cyclohydrolase: K7C20_22740, K7C20_03455.
(3) 5,10-Methenyltetrahydrofolate <=> 10-Formyltetrahydrofolate. 5,10-Methenyltetrahydrofolate + H2O <=> 10-Formyltetrahydrofolate + H+ (R01655, EC 3.5.4.9). Catalysed by methylenetetrahydrofolate dehydrogenase (NADP+) / methenyltetrahydrofolate cyclohydrolase: K7C20_22740, K7C20_03455.
(4) 10-Formyltetrahydrofolate <=> Tetrahydrofolate. Reaction R00943. No gene is listed for this step.

## Further reactions
- 5-Methyltetrahydrofolate <=> Tetrahydrofolate. 5-Methyltetrahydrofolate + L-Homocysteine <=> Tetrahydrofolate + L-Methionine (R00946, EC 2.1.1.13). Catalysed by 5-methyltetrahydrofolate--homocysteine methyltransferase: metH (K7C20_32515), metH (K7C20_07115).
- Tetrahydrofolate <=> 5,10-Methylenetetrahydrofolate. [Protein]-S8-aminomethyldihydrolipoyllysine + Tetrahydrofolate <=> Dihydrolipoylprotein + 5,10-Methylenetetrahydrofolate + Ammonia (R04125, EC 2.1.2.10). Catalysed by glycine cleavage system T protein (aminomethyltransferase): gcvT (K7C20_25840).
- 5,10-Methylenetetrahydrofolate <=> Dihydrofolate. dUMP + 5,10-Methylenetetrahydrofolate <=> Dihydrofolate + dTMP (R02101, EC 2.1.1.45). Catalysed by thymidylate synthase: K7C20_07960.
- 5,10-Methylenetetrahydrofolate <=> Tetrahydrofolate. 5,10-Methylenetetrahydrofolate + dUMP + NADPH + H+ <=> Tetrahydrofolate + dTMP + NADP+ (R06613, EC 2.1.1.148). Catalysed by thymidylate synthase (FAD): thyX (K7C20_27040).
- 5,10-Methylenetetrahydrofolate => 5-Methyltetrahydrofolate. 5-Methyltetrahydrofolate + NAD+ <=> 5,10-Methylenetetrahydrofolate + NADH + H+ (R07168, EC 1.5.1.54). Catalysed by methylenetetrahydrofolate reductase (NADH): metF (K7C20_32510), metF (K7C20_09995).
- 5,10-Methenyltetrahydrofolate => Folinic acid. Folinic acid <=> 5,10-Methenyltetrahydrofolate + H2O (R02300, EC 2.1.2.10). Catalysed by glycine cleavage system T protein (aminomethyltransferase): gcvT.
- Folinic acid => 5,10-Methenyltetrahydrofolate. ATP + Folinic acid + H+ <=> ADP + Orthophosphate + 5,10-Methenyltetrahydrofolate (R02301, EC 6.3.3.2). Catalysed by 5-formyltetrahydrofolate cyclo-ligase: K7C20_15605.
- 5,10-Methenyltetrahydrofolate => Tetrahydrofolate. 5'-Phosphoribosylglycinamide + 5,10-Methenyltetrahydrofolate + H2O <=> 5'-Phosphoribosyl-N-formylglycinamide + Tetrahydrofolate (R04326, EC 2.1.2.2). Catalysed by phosphoribosylglycinamide formyltransferase 1: purN (K7C20_22720).
- 10-Formyltetrahydrofolate => Tetrahydrofolate. 10-Formyltetrahydrofolate + H2O <=> Formate + Tetrahydrofolate (R00944, EC 3.5.1.10). Catalysed by formyltetrahydrofolate deformylase: purU (K7C20_22460).
- 10-Formyltetrahydrofolate => Tetrahydrofolate. L-Methionyl-tRNA + 10-Formyltetrahydrofolate <=> Tetrahydrofolate + N-Formylmethionyl-tRNA (R03940, EC 2.1.2.9). Catalysed by methionyl-tRNA formyltransferase: fmt (K7C20_06115).
- 10-Formyltetrahydrofolate <=> Tetrahydrofolate. 10-Formyltetrahydrofolate + 5'-Phosphoribosylglycinamide <=> Tetrahydrofolate + 5'-Phosphoribosyl-N-formylglycinamide (R04325, EC 2.1.2.2). Catalysed by phosphoribosylglycinamide formyltransferase 1: purN.
- 10-Formyltetrahydrofolate <=> Tetrahydrofolate. 10-Formyltetrahydrofolate + 1-(5'-Phosphoribosyl)-5-amino-4-imidazolecarboxamide <=> Tetrahydrofolate + 1-(5'-Phosphoribosyl)-5-formamido-4-imidazolecarboxamide (R04560, EC 2.1.2.3). Catalysed by phosphoribosylaminoimidazolecarboxamide formyltransferase / IMP cyclohydrolase: purH (K7C20_22725).

## Modules complete in this genome
- Methionine degradation (M00035)
- Cysteine biosynthesis, homocysteine + serine => cysteine (M00338)
- Betaine biosynthesis, choline => betaine (M00555)
- Glycine cleavage system (M00621)
